Coenzyme A biosynthesis in Halorhabdus tiamatea SARL4B

Class: Cofactor biosynthesis. Proteins placed by automatic annotation (unreviewed entries).

Sub-pathway: CoA from (R)-pantothenate
Step 3 of 5: phosphopantothenoylcysteine decarboxylase (EC 4.1.1.36); phosphopantothenate--cysteine ligase (CTP) (EC 6.3.2.5). Genes: coaBC (HTIA_2628, F7PLA7)
  N-[(R)-4-phosphopantothenoyl]-L-cysteine + H(+) = (R)-4'-phosphopantetheine + CO2 [RHEA:16793]
  (R)-4'-phosphopantothenate + L-cysteine + CTP = N-[(R)-4-phosphopantothenoyl]-L-cysteine + CMP + diphosphate + H(+) [RHEA:19397]
Step 4 of 5: pantetheine-phosphate adenylyltransferase (EC 2.7.7.3). Genes: coaD (HTIA_0333, F7PH66)
  (R)-4'-phosphopantetheine + ATP + H(+) = 3'-dephospho-CoA + diphosphate [RHEA:19801]

Not placed at a step:
Member: 3-methyl-2-oxobutanoate hydroxymethyltransferase (EC 2.1.2.11). Genes: panB (HTIA_0187, S6CYQ5)
  (6R)-5,10-methylene-5,6,7,8-tetrahydrofolate + 3-methyl-2-oxobutanoate + H2O = 2-dehydropantoate + (6S)-5,6,7,8-tetrahydrofolate [RHEA:11824]
Member: aspartate 1-decarboxylase (EC 4.1.1.11). Genes: mfnA (HTIA_2492, F7PNC6)
  L-aspartate + H(+) = beta-alanine + CO2 [RHEA:19497]
Member: 4-phosphopantoate--beta-alanine ligase (EC 6.3.2.36). Genes: HTIA_2468 (S6D946)
  (R)-4-phosphopantoate + beta-alanine + ATP = (R)-4'-phosphopantothenate + AMP + diphosphate + H(+) [RHEA:27930]
Member: pantoate kinase (EC 2.7.1.169). Genes: HTIA_2471 (F7PNA5)
  (R)-pantoate + ATP = (R)-4-phosphopantoate + ADP + H(+) [RHEA:28246]
Member: GTP-dependent dephospho-CoA kinase (EC 2.7.1.237). Genes: HTIA_2044 (F7PQ24)
  3'-dephospho-CoA + GTP = GDP + CoA + H(+) [RHEA:61156]
Member: 2-dehydropantoate 2-reductase (EC 1.1.1.169). Genes: HTIA_0761 (F7PM87)
  (R)-pantoate + NAD(+) = 2-dehydropantoate + NADH + H(+) [RHEA:61292]
  (R)-pantoate + NADP(+) = 2-dehydropantoate + NADPH + H(+) [RHEA:16233]
